CTP biosynthesis via de novo pathway in Spirosoma rhododendri

Class: Pyrimidine metabolism. Proteins placed by automatic annotation (unreviewed entries).

Sub-pathway: CTP from UDP
Step 2 of 2: CTP synthase (glutamine hydrolyzing) (EC 6.3.4.2). Genes: pyrG (HH216_18490, A0A7L5DXC0)
  UTP + L-glutamine + ATP + H2O = CTP + L-glutamate + ADP + phosphate + 2 H(+) [RHEA:26426]
  UTP + NH4(+) + ATP = CTP + ADP + phosphate + 2 H(+) [RHEA:16597]
  L-glutamine + H2O = L-glutamate + NH4(+) [RHEA:15889]
